Pathway: Quorum sensing - Pantoea jilinensis
KEGG pathway pji02024
Organism: Pantoea jilinensis (Prokaryotes > Bacteria > Enterobacteria > Pantoea)
The steps and any description are KEGG's general ones. This genome's genes are matched to them by orthology.
Only part of this genome's gene assignments is listed here.
Class: Cellular Processes > Cellular community - prokaryotes

[Interactions and regulation (reference wiring, genes placed by orthology)]
* qseC activates KTJ90_00315 [qseB], kdpE and glrR by phosphorylation.
* KTJ90_00315 [qseB] induces expression of flhD and flhC.
* KTJ90_04915 [glrK] activates glrR by phosphorylation.
* luxS is linked to R-THMF (relation type not given).
* KTJ90_09105 [rpfF] is linked to pdeR via cis-2-Dodecenoic acid.
* crp induces expression of zur.

[Genes]
* ribA (KTJ90_09060): GTP cyclohydrolase II [K01497; EC 3.5.4.25]
* KTJ90_10720: 3-deoxy-7-phosphoheptulonate synthase [K01626; EC 2.5.1.54]
* aroG (KTJ90_13535): 3-deoxy-7-phosphoheptulonate synthase AroG [K01626; EC 2.5.1.54]
* fadD (KTJ90_08635): long-chain-fatty-acid---CoA ligase [K01897; EC 6.2.1.3]
* livG (KTJ90_01535): high-affinity branched-chain amino acid ABC transporter ATP-binding protein LivG [K01995]
* livF (KTJ90_01540): high-affinity branched-chain amino acid ABC transporter ATP-binding protein LivF [K01996]
* livH (KTJ90_01525): high-affinity branched-chain amino acid ABC transporter permease LivH [K01997]
* KTJ90_01530: high-affinity branched-chain amino acid ABC transporter permease LivM [K01998]
* KTJ90_01520: branched-chain amino acid ABC transporter substrate-binding protein [K01999]
* KTJ90_04570: ABC transporter ATP-binding protein [K02031]
* KTJ90_07090: ABC transporter ATP-binding protein [K02031]
* KTJ90_09900: ABC transporter ATP-binding protein [K02031]
* KTJ90_04565: ABC transporter ATP-binding protein [K02032]
* KTJ90_09905: ABC transporter ATP-binding protein [K02032]
* KTJ90_04580: ABC transporter permease [K02033]
* KTJ90_07080: ABC transporter permease [K02033]
* KTJ90_09890: ABC transporter permease [K02033]
* KTJ90_04575: ABC transporter permease [K02034]
* KTJ90_07085: ABC transporter permease [K02034]
* KTJ90_09895: ABC transporter permease [K02034]
* KTJ90_04585: ABC transporter substrate-binding protein [K02035]
* KTJ90_07075: ABC transporter substrate-binding protein [K02035]
* KTJ90_09885: ABC transporter substrate-binding protein [K02035]
* KTJ90_16630: ABC transporter substrate-binding protein [K02035]
* KTJ90_01265: ABC transporter ATP-binding protein [K02052]
* KTJ90_05220: ABC transporter ATP-binding protein [K02052]
* KTJ90_17795: ABC transporter ATP-binding protein [K02052]
* KTJ90_01255: ABC transporter permease [K02053]
* KTJ90_05210: ABC transporter permease [K02053]
* KTJ90_05215: ABC transporter permease [K02053]
* KTJ90_17790: ABC transporter permease [K02053]
* KTJ90_01260: ABC transporter permease subunit [K02054]
* KTJ90_17785: ABC transporter permease subunit [K02054]
* KTJ90_01250: extracellular solute-binding protein [K02055]
* KTJ90_05205: ABC transporter substrate-binding protein [K02055]
* KTJ90_17775: extracellular solute-binding protein [K02055]
* flhC (KTJ90_07795): flagellar transcriptional regulator FlhC [K02402]
* flhD (KTJ90_07790): flagellar transcriptional regulator FlhD [K02403]
* secA (KTJ90_15800): preprotein translocase subunit SecA [K03070; EC 7.4.2.8]
* secB (KTJ90_00690): protein-export chaperone SecB [K03071]
* secE (KTJ90_17990): preprotein translocase subunit SecE [K03073]
* secG (KTJ90_16965): preprotein translocase subunit SecG [K03075]
* secY (KTJ90_02175): preprotein translocase subunit SecY [K03076]
* ffh (KTJ90_04345): signal recognition particle protein [K03106; EC 3.6.5.4]
* ftsY (KTJ90_01495): signal recognition particle-docking protein FtsY [K03110]
* yajC (KTJ90_14720): preprotein translocase subunit YajC [K03210]
* yidC (KTJ90_18730): membrane protein insertase YidC [K03217]
* hfq (KTJ90_02545): host factor-I protein [K03666]
* luxS (KTJ90_04330): S-ribosylhomocysteine lyase [K07173; EC 4.4.1.21]
* qseC (KTJ90_00310): two-component system sensor histidine kinase QseC [K07645; EC 2.7.13.3]
* KTJ90_00315: response regulator [K07666]
* kdpE (KTJ90_13755): two-component system response regulator KdpE [K07667]
* KTJ90_04915: HAMP domain-containing histidine kinase [K07711; EC 2.7.13.3]
* glrR (KTJ90_04925): two-component system response regulator GlrR [K07715]
* rcsA (KTJ90_07445): transcriptional regulator RcsA [K07781]
* sdiA (KTJ90_12415): transcriptional regulator SdiA [K07782]
* zur (KTJ90_17725): Fur family transcriptional regulator, zinc uptake regulator [K09823]
* oppF (KTJ90_08895): murein tripeptide/oligopeptide ABC transporter ATP binding protein OppF [K10823]
* crp (KTJ90_01920): cAMP-activated global transcriptional regulator CRP [K10914]
* ribD (KTJ90_14690): diaminohydroxyphosphoribosylaminopyrimidine deaminase / 5-amino-6-(5-phosphoribosylamino)uracil reductase [K11752; EC 3.5.4.26, 1.1.1.193]
* KTJ90_12410: autoinducer synthase [K13061; EC 2.3.1.184]
* KTJ90_09105: crotonase/enoyl-CoA hydratase family protein [K13816]
* pdeR (KTJ90_09110): c-di-GMP phosphodiesterase Gmr [K14051; EC 3.1.4.52]
* KTJ90_08870: oligopeptide ABC transporter substrate-binding protein OppA [K15580]
* oppA (KTJ90_08875): oligopeptide ABC transporter substrate-binding protein OppA [K15580]
* KTJ90_09265: peptide ABC transporter substrate-binding protein [K15580]
* oppB (KTJ90_08880): oligopeptide ABC transporter permease OppB [K15581]
* oppC (KTJ90_08885): oligopeptide ABC transporter permease OppC [K15582]
* KTJ90_08890: ABC transporter ATP-binding protein [K15583]
* KTJ90_12325: efflux transporter outer membrane subunit [K18139]
